A KEGG organism pathway
Organism: Canis lupus familiaris (dog) (Eukaryotes > Animals > Mammals > Carnivora)
Derived from the reference map by orthology, which does not show that the pathway is active here.

[Genes]
POP1 (481978): processing of precursor 1, ribonuclease P/MRP subunit (S. cerevisiae) [K01164; EC 3.1.26.5]
119877774: 18S ribosomal RNA [K01979]
119865991: 5S ribosomal RNA [K01981]
119869419: 5S ribosomal RNA [K01981]
119870533: 5S ribosomal RNA [K01981]
119871743: 5S ribosomal RNA [K01981]
119874872: 5S ribosomal RNA [K01981]
119874884: 5S ribosomal RNA [K01981]
119874885: 5S ribosomal RNA [K01981]
119874890: 5S ribosomal RNA [K01981]
119877775: 28S ribosomal RNA [K01982]
119877772: 5.8S ribosomal RNA [K01986]
119877773: 5.8S ribosomal RNA [K01986]
CSNK2A1 (477185): casein kinase II subunit alpha isoform X1 [K03097; EC 2.7.11.1]
CSNK2A2 (478108): casein kinase II subunit alpha' isoform X1 [K03097; EC 2.7.11.1]
CSNK2B (474844): casein kinase II subunit beta isoform X2 [K03115]
EIF6 (477210): eukaryotic translation initiation factor 6 [K03264]
POP5 (477515): processing of precursor 5, ribonuclease P/MRP subunit (S. cerevisiae) [K03537; EC 3.1.26.5]
POP4 (612732): processing of precursor 4, ribonuclease P/MRP subunit (S. cerevisiae) [K03538; EC 3.1.26.5]
RPP30 (477763): ribonuclease P/MRP 30kDa subunit [K03539; EC 3.1.26.5]
DROSHA (119871576): ribonuclease 3 isoform X1 [K03685; EC 3.1.26.3]
GTPBP4 (478021): nucleolar GTP-binding protein 1 isoform X2 [K06943]
RIOK1 (478713): serine/threonine-protein kinase RIO1 isoform X2 [K07178; EC 2.7.11.1]
100686262: LOW QUALITY PROTEIN: serine/threonine-protein kinase RIO2-like isoform X1 [K07179; EC 2.7.11.1]
RIOK2 (479147): serine/threonine-protein kinase RIO2 isoform X5 [K07179; EC 2.7.11.1]
NMD3 (488137): NMD3 homolog (S. cerevisiae) [K07562]
RAN (100499482): RAN, member RAS oncogene family [K07936]
GAR1 (610515): H/ACA ribonucleoprotein complex subunit 1 [K11128]
NHP2 (474644): H/ACA ribonucleoprotein complex subunit 2 isoform X1 [K11129]
NOP10 (607299): H/ACA ribonucleoprotein complex subunit 3 [K11130]
102152908: LOW QUALITY PROTEIN: H/ACA ribonucleoprotein complex subunit DKC1-like isoform X5 [K11131; EC 5.4.99.-]
DKC1 (492263): H/ACA ribonucleoprotein complex subunit DKC1 [K11131; EC 5.4.99.-]
NOB1 (489733): RNA-binding protein NOB1 [K11883]
XRN1 (477100): 5'-3' exoribonuclease 1 isoform X4 [K12618; EC 3.1.13.-]
XRN2 (477133): 5'-3' exoribonuclease 2 [K12619; EC 3.1.13.-]
119870192: NHP2-like protein 1 [K12845]
SNU13 (474484): NHP2-like protein 1 isoform X2 [K12845]
609886: NHP2-like protein 1 [K12845]
REXO2 (489395): oligoribonuclease, mitochondrial [K13288; EC 3.1.-.-]
100687327: LOW QUALITY PROTEIN: nuclear RNA export factor 2-like isoform X5 [K14284]
NXF1 (483780): nuclear RNA export factor 1 [K14284]
NXF3 (491441): nuclear RNA export factor 3 [K14284]
nuclear RNA export factor 2-like (492024): K14284 nuclear RNA export factor 1/2 [K14284]
nuclear RNA export factor 2-like (492026): K14284 nuclear RNA export factor 1/2 [K14284]
nuclear RNA export factor 2-like (609814): K14284 nuclear RNA export factor 1/2 [K14284]
NXF5 (609849): nuclear RNA export factor 5 [K14284]
NXT1 (477132): NTF2-like export factor 1 [K14285]
NXT2 (612945): nuclear transport factor 2-like export factor 2 [K14285]
XPO1 (474609): exportin 1 (CRM1 homolog, yeast) [K14290]
119872751: small nucleolar RNA U3 [K14483]
119873514: small nucleolar RNA U3 [K14483]
119873515: small nucleolar RNA U3 [K14483]
NAT10 (483431): RNA cytidine acetyltransferase isoform X1 [K14521; EC 2.3.1.-]
RPP38 (100683678): ribonuclease P/MRP 38kDa subunit [K14523; EC 3.1.26.5]
100684788: LOW QUALITY PROTEIN: ribonuclease P protein subunit p38-like isoform X1 [K14523; EC 3.1.26.5]
RPP25L (481586): chromosome 11 open reading frame, human C9orf23 [K14525; EC 3.1.26.5]
alba-like protein C9orf23 homolog (486757): K14525 ribonucleases P/MRP protein subunit RPP25 [K14525; EC 3.1.26.5]
RPP25 (611587): ribonuclease P/MRP 25kDa subunit [K14525; EC 3.1.26.5]
POP7 (489832): processing of precursor 7, ribonuclease P/MRP subunit (S. cerevisiae) [K14527; EC 3.1.26.5]
RPP40 (478709): ribonuclease P/MRP 40kDa subunit [K14530; EC 3.1.26.5]
EFL1 (479061): elongation factor-like GTPase 1 [K14536; EC 3.6.5.-]
GNL2 (475329): nucleolar GTP-binding protein 2 [K14537]
GNL3 (100685258): guanine nucleotide-binding protein-like 3 isoform X1 [K14538]
GNL3L (480933): guanine nucleotide-binding protein-like 3-like protein isoform X1 [K14538]
LSG1 (478606): large subunit GTPase 1 homolog [K14539; EC 3.6.1.-]
NOL6 (481582): nucleolar protein 6 isoform X2 [K14544]
RRP7 (609569): ribosomal RNA-processing protein 7 homolog A [K14545]
WDR43 (475713): WD repeat-containing protein 43 [K14546]
UTP4 (489738): U3 small nucleolar RNA-associated protein 4 homolog [K14548]
UTP15 (478098): U3 small nucleolar RNA-associated protein 15 homolog [K14549]
HEATR1 (479192): HEAT repeat-containing protein 1 [K14550]
WDR75 (488443): WD repeat-containing protein 75 [K14552]
UTP18 (491088): U3 small nucleolar RNA-associated protein 18 homolog isoform X2 [K14553]
WDR36 (488875): WD repeat-containing protein 36 isoform X4 [K14554]
TBL3 (490064): transducin beta-like protein 3 isoform X1 [K14555]
WDR3 (483143): WD repeat-containing protein 3 [K14556]
UTP6 (480616): U3 small nucleolar RNA-associated protein 6 homolog [K14557]
PWP2 (487790): periodic tryptophan protein 2 homolog [K14558]
MPHOSPH10 (612775): U3 small nucleolar ribonucleoprotein protein MPP10 [K14559]
IMP3 (487656): U3 small nucleolar ribonucleoprotein protein IMP3 [K14560]
111096540: LOW QUALITY PROTEIN: U3 small nucleolar ribonucleoprotein protein IMP4 [K14561]
TCOF1 (403592): treacle protein [K14562]
FBL (476460): rRNA 2'-O-methyltransferase fibrillarin [K14563; EC 2.1.1.-]
FBLL1 (489134): LOW QUALITY PROTEIN: rRNA/tRNA 2'-O-methyltransferase fibrillarin-like protein 1 isoform X3 [K14563; EC 2.1.1.-]
NOP56 (612871): nucleolar protein 56 [K14564]
NOP58 (100856234): nucleolar protein 58 isoform X1 [K14565]
119867648: rRNA-processing protein FCF1 homolog [K14566]
FCF1 (480386): rRNA-processing protein FCF1 homolog [K14566]
UTP14A (492128): U3 small nucleolar RNA-associated protein 14 homolog A isoform X1 [K14567]
EMG1 (477708): ribosomal RNA small subunit methyltransferase NEP1 [K14568; EC 2.1.1.260]
BMS1 (477760): ribosome biogenesis protein BMS1 homolog isoform X9 [K14569]
REXO6 (102152733): RNA exonuclease 1 homolog [K14570; EC 3.1.-.-]
REXO1 (476752): RNA exonuclease 1 homolog isoform X7 [K14570; EC 3.1.-.-]
REXO5 (479820): RNA exonuclease 5 isoform X1 [K14570; EC 3.1.-.-]
NVL (480117): nuclear valosin-containing protein-like isoform X1 [K14571]
MDN1 (474995): midasin isoform X1 [K14572]
RBM28 (475203): RNA-binding protein 28 isoform X2 [K14573]
SBDS (607017): ribosome maturation protein SBDS isoform X1 [K14574]
AFG2A (483840): ATPase family protein 2 homolog isoform X4 [K14575]
AK6 (102314701): adenylate kinase isoenzyme 6 [K18532; EC 2.7.4.3]

This pathway is Ribosome biogenesis in eukaryotes - Canis lupus familiaris (dog).
KEGG pathway cfa03008
Class: Genetic Information Processing > Translation

Ribosomes are the cellular factories responsible for making proteins. In eukaryotes, ribosome biogenesis involves the production and correct assembly of four rRNAs and about 80 ribosomal proteins. It requires hundreds of factors not present in the mature particle. In the absence of these proteins, ribosome biogenesis is stalled and cell growth is terminated even under optimal growth conditions. The primary pre-rRNA transcript is assembled into the 90S pre-ribosome, which contains both 40S and 60S assembly factors. Within this complex, the pre-rRNA is cleaved. pre-60S ribosomes are subjected to several sequential processing steps in the nucleoplasm involving numerous assembly intermediates before it is exported to the cytoplasm and matured into the 60S ribosomal subunit. The pre-40S ribosome is matured to the small ribosomal subunit in the cytoplasm by cleavage.
